One subsystem of EMBL GEMs Salinihabitans flavidus DSM 27842, a genome-scale metabolic model of Salinihabitans flavidus DSM 27842: 18 reactions and 20 genes.
The model file names no subsystems; reactions are grouped by the subsystem or pathway that their identifiers have in BiGG, VMH, KEGG or MetaCyc, so a group may be only a fragment of its pathway.

1. Calcium transport via ABC system, EC 3.6.3.8
   ATP [cytosol] + H2O [cytosol] + Calcium [extracellular space] => ADP [cytosol] + Calcium [cytosol] + H+ [cytosol] + Phosphate [cytosol]
   Genes: WP_093120478.1

2. Cytochrome oxidase bd (ubiquinol-8: 2 protons)
   2 H+ [cytosol] + 0.5 O2 [cytosol] + Ubiquinol-8 [cytosol] => H2O [cytosol] + Ubiquinone-8 [cytosol] + 2 H+ [extracellular space]
   Genes: WP_093117556.1 and WP_093117558.1

3. Cytochrome oxidase bd (ubiquinol-8: 2 protons) (periplasm)
   2 H+ [cytosol] + 0.5 O2 [cytosol] + Ubiquinol-8 [cytosol] => H2O [cytosol] + Ubiquinone-8 [cytosol] + 2 H+ [periplasm]
   Genes: WP_093117556.1 and WP_093117558.1

4. Glycerol-3-phosphate dehydrogenase (ubiquinone-8)
   Glycerol 3-phosphate + Ubiquinone-8 => Dihydroxyacetone phosphate + Ubiquinol-8  (cytosol)
   Genes: WP_093115054.1

5. Glucose dehydrogenase (ubiquinone-8 as acceptor) (periplasm)
   Ubiquinone-8 [cytosol] + D-Glucose [periplasm] + H2O [periplasm] => Ubiquinol-8 [cytosol] + D-Gluconate [periplasm] + H+ [periplasm]
   Genes: WP_093120055.1

6. L-Lactate dehydrogenase (ubiquinone), EC 1.1.2.3
   L-Lactate + Ubiquinone-8 => Pyruvate + Ubiquinol-8  (cytosol)
   Genes: WP_093119265.1

7. NADPH Quinone Reductase (Ubiquinone-8)
   H+ + NADPH + Ubiquinone-8 => NADP+ + Ubiquinol-8  (cytosol)
   Genes: WP_093119749.1

8. NAD transhydrogenase, EC 1.6.1.3
   NAD+ + NADPH => NADH + NADP+  (cytosol)
   Genes: WP_093120542.1 or (WP_093116533.1 and WP_093116535.1)

9. QRr
   H+ + NADPH + Ubiquinone => NADP+ + Ubiquinol  (cytosol)
   Genes: WP_093118259.1

10. NAD(P) transhydrogenase, EC 1.6.1.1
   NADH [cytosol] + NADP+ [cytosol] + 2 H+ [extracellular space] => 2 H+ [cytosol] + NAD+ [cytosol] + NADPH [cytosol]
   Genes: WP_093116533.1 and WP_093116535.1

11. NAD(P) transhydrogenase (periplasm), EC 1.6.1.1
   NADH [cytosol] + NADP+ [cytosol] + 2 H+ [periplasm] => 2 H+ [cytosol] + NAD+ [cytosol] + NADPH [cytosol]
   Genes: WP_093116533.1 and WP_093116535.1

12. Thioredoxin reductase (NADPH), EC 1.8.1.9
   H+ + NADPH + Oxidized thioredoxin => NADP+ + Reduced thioredoxin  (cytosol)
   Genes: WP_093116179.1 or WP_093118634.1 or WP_093118718.1 or (WP_093114916.1 and WP_093116179.1) or (WP_093116179.1 and WP_093118718.1)

13. CYO1a
   2 H+ [cytosol] + 2 Ferricytochrome c [cytosol] + Ubiquinol [cytosol] => 2 H+ [extracellular space] + 2 Ferrocytochrome c C42H53FeN8O6S2 [cytosol] + Ubiquinone [cytosol]

14. CYO1b
   0.5 O2 + 2 Ferrocytochrome c C42H53FeN8O6S2 => H2O + 2 Ferricytochrome c  (cytosol)
   Genes: WP_093119359.1 and WP_093119361.1 and WP_093119363.1 and WP_093120682.1

15. Cytochrome oxidase bd (menaquinol-8: 2 protons) (periplasm)
   2 H+ [cytosol] + Menaquinol 8 [cytosol] + 0.5 O2 [cytosol] => H2O [cytosol] + Menaquinone 8 [cytosol] + 2 H+ [periplasm]
   Genes: WP_093117556.1 and WP_093117558.1

16. L-Lactate dehydrogenase (menaquinone), EC 1.1.2.3
   L-Lactate + Menaquinone 8 => Menaquinol 8 + Pyruvate  (cytosol)
   Genes: WP_093119265.1

17. NADH dehydrogenase (menaquinone-8 & 0 protons)
   H+ + Menaquinone 8 + NADH => Menaquinol 8 + NAD+  (cytosol)
   Genes: WP_093119902.1

18. NADPH Quinone Reductase (Menaquinone-8)
   H+ + Menaquinone 8 + NADPH => Menaquinol 8 + NADP+  (cytosol)
   Genes: WP_093119902.1

Genes: WP_093120478.1, WP_093119359.1, WP_093119361.1, WP_093119363.1, WP_093120682.1, WP_093117556.1, WP_093117558.1, WP_093115054.1, WP_093120055.1, WP_093119265.1, WP_093119902.1, WP_093119749.1, WP_093120542.1, WP_093116533.1, WP_093116535.1, WP_093118259.1, WP_093116179.1, WP_093118634.1, WP_093118718.1, WP_093114916.1

Subsystem: Oxidative Phosphorylation